Organism: Pyronema omphalodes CBS 100304. Proteins placed by automatic annotation (unreviewed entries).

Member: nitrite reductase [NAD(P)H] (EC 1.7.1.4); nitrite reductase (NADH) (EC 1.7.1.15). Genes: PCON_11814 (U4L6W1)
  NH4(+) + 3 NAD(+) + 2 H2O = nitrite + 3 NADH + 5 H(+) [RHEA:24628]
  NH4(+) + 3 NADP(+) + 2 H2O = nitrite + 3 NADPH + 5 H(+) [RHEA:24632]

Pathway: nitrate reduction (assimilation) (nitrogen metabolism) in Pyronema omphalodes CBS 100304.
